Pentose and glucuronate interconversions - Methylacidiphilum caldifontis
KEGG pathway mcao00040
Organism: Methylacidiphilum caldifontis (Prokaryotes > Bacteria > Verrucomicrobiota > Methylacidiphilum)
The steps and any description are KEGG's general ones. This genome's genes are matched to them by orthology.
Class: Metabolism > Carbohydrate metabolism

Reactions:
* UDP-glucose <=> UDP-glucuronate. UDP-glucose + H2O + 2 NAD+ <=> UDP-glucuronate + 2 NADH + 2 H+ (R00286, EC 1.1.1.22). Catalysed by UDPglucose 6-dehydrogenase: IT6_06490.
* D-Ribulose 5-phosphate <=> D-Xylulose 5-phosphate (R01529, EC 5.1.3.1). Catalysed by ribulose-phosphate 3-epimerase: IT6_08350, IT6_03690.
